Methylglyoxal degradation in Microbotryum lychnidis-dioicae p1A1 Lamole

Class: Secondary metabolite metabolism. Proteins placed by automatic annotation (unreviewed entries).

Sub-pathway: (R)-lactate from methylglyoxal
Step 2 of 2: hydroxyacylglutathione hydrolase (EC 3.1.2.6). Genes: MVLG_04925 (U5HCP7)
  an S-(2-hydroxyacyl)glutathione + H2O = a 2-hydroxy carboxylate + glutathione + H(+) [RHEA:21864]

Not placed at a step:
Other members. Genes: MVLG_02082 (U5H433)
